# Lipid metabolism > fatty acid biosynthesis > mitochondrial fatty acid synthase (mtFAS) system > enoyl-ACP reductase (mtER)

Organism: Miscanthus sinensis
Source: MapMan bin assignment (PLAZA 5.0)

Genes assigned to this bin (2):
- Misin13G053900
- MisinT552200

Identifier: 5.1.5.7
Parent bin: Lipid metabolism > fatty acid biosynthesis > mitochondrial fatty acid synthase (mtFAS) system
